L-cysteine biosynthesis in Leeuwenhoekiella aestuarii

Class: Amino-acid biosynthesis. Proteins placed by automatic annotation (unreviewed entries).

Sub-pathway: L-cysteine from L-serine
Step 2 of 2: cysteine synthase (EC 2.5.1.47). Genes: DSM04_103181 (A0A4V1KPE7)
  O-acetyl-L-serine + hydrogen sulfide = L-cysteine + acetate [RHEA:14829]
